Organism: Eucalyptus grandis
Source: MapMan bin assignment (PLAZA 5.0)

Genes assigned to this bin (1):
- LOC104438239 (SNW/SKI-interacting protein)

MapMan bin: RNA processing > pre-mRNA splicing > spliceosome-associated non-snRNP MOS4-associated complex (MAC) > associated components > component SKIP/MAC6
Identifier: 16.2.5.2.2
Parent bin: RNA processing > pre-mRNA splicing > spliceosome-associated non-snRNP MOS4-associated complex (MAC) > associated components
